Organism: Homo sapiens
Evidence: text mining, prediction, high-throughput screens or automatic expansion of pathway diagrams; not curated as such by hand

Text-mined or predicted regulation:
FOXA1 (Hepatocyte nuclear factor 3-alpha) regulates transcription of [this gene product] [PAZAR, DoRothEA confidence D; PMID 21572391]
Transcription factors without a cited paper, each regulates transcription of [this gene product]: CEBPA, E2F1, ETS1, FOS, FOXP1, STAT1, TFAP2C [PAZAR, DoRothEA confidence D]; CTCF [ARACNe-GTEx, PAZAR, DoRothEA confidence D]; GATA3 [HOCOMOCO, PAZAR, DoRothEA confidence C]; HNF4A [JASPAR, PAZAR, DoRothEA confidence C]

Target: VIRMA
Identifier: Q69YN4
Protein name: Protein virilizer homolog